A KEGG organism pathway
Organism: Mycobacterium kiyosense (Prokaryotes > Bacteria > Actinomycetota > Mycobacterium)
Genes are placed on KEGG's reference pathway by orthology. The organism may not use every step.
Only part of this genome's gene assignments is listed here.

Reactions
L-Alanine <=> D-Alanine (R00401, EC 5.1.1.1). Catalysed by alanine racemase: alr (IWGMT90018_11140).
D-Alanine => D-Alanyl-D-alanine. ATP + 2 D-Alanine <=> ADP + Orthophosphate + D-Alanyl-D-alanine (R01150, EC 6.3.2.4). Catalysed by D-alanine-D-alanine ligase: IWGMT90018_18740.
D-Glutamine => D-Glutamate. D-Glutamine + H2O <=> D-Glutamate + Ammonia (R01579, EC 3.5.1.2). Catalysed by phosphoribosylformylglycinamidine synthase subunit PurQ / glutaminase: purQ (IWGMT90018_55760).
D-Glutamate => UDP-N-acetylmuramoyl-L-alanyl-D-glutamate. ATP + UDP-N-acetylmuramoyl-L-alanine + D-Glutamate <=> ADP + Orthophosphate + UDP-N-acetylmuramoyl-L-alanyl-D-glutamate (R02783, EC 6.3.2.9). Catalysed by UDP-N-acetylmuramoylalanine--D-glutamate ligase: murD (IWGMT90018_25280).
L-Glutamate <=> D-Glutamate (R00260, EC 5.1.1.3). Catalysed by glutamate racemase: murI_1 (IWGMT90018_23110), murI_2 (IWGMT90018_42390).
D-Phenylalanine => Phenylpyruvate. D-Phenylalanine + H2O + Quinone <=> Phenylpyruvate + Ammonia + Hydroquinone (R01374, EC 1.4.5.1). Catalysed by D-amino-acid dehydrogenase: IWGMT90018_36090.
D-Proline => 5-Aminopentanoate. 5-Aminopentanoate <=> D-Proline (R02825, EC 1.21.4.1). Catalysed by D-proline reductase (dithiol) PrdB: IWGMT90018_24330.
LL-2,6-Diaminoheptanedioate <=> meso-2,6-Diaminoheptanedioate (R02735, EC 5.1.1.7). Catalysed by diaminopimelate epimerase: dapF (IWGMT90018_38430).
meso-2,6-Diaminoheptanedioate => L-Lysine. meso-2,6-Diaminoheptanedioate <=> L-Lysine + CO2 (R00451, EC 4.1.1.20). Catalysed by diaminopimelate decarboxylase: lysA (IWGMT90018_42840), IWGMT90018_51350.

The pathway described above: D-Amino acid metabolism - Mycobacterium kiyosense
KEGG pathway mky00470
Class: Metabolism > Metabolism of other amino acids
